EMBL GEMs Corynebacterium halotolerans YIM 70093 DSM 44683: Alanine and Aspartate Metabolism
Organism: Corynebacterium halotolerans YIM 70093 DSM 44683
8 reactions and 10 genes.
The model file names no subsystems; reactions are grouped by the subsystem or pathway that their identifiers have in BiGG, VMH, KEGG or MetaCyc, so a group may be only a fragment of its pathway.

1. Alanine racemase, EC 5.1.1.1
   L-Alanine <-> D-Alanine  (cytosol)
   Genes: WP_015400014.1 or WP_015401723.1

2. D-Amino acid dehydrogenase, EC 1.4.99.1
   D-Alanine + FAD + H2O -> FADH2 + Ammonium + Pyruvate  (cytosol)
   Genes: WP_015400038.1

3. L-alanine transaminase, EC 2.6.1.2
   2-Oxoglutarate + L-Alanine <-> L-Glutamate + Pyruvate  (cytosol)
   Genes: WP_015400542.1

4. Aspartate transaminase, EC 2.6.1.1
   2-Oxoglutarate + L-Aspartate <-> L-Glutamate + Oxaloacetate  (cytosol)
   Genes: WP_015401978.1 or WP_027004412.1

5. L-asparaginase, EC 3.5.1.38
   L-Asparagine + H2O -> L-Aspartate + Ammonium  (cytosol)
   Genes: WP_015399878.1

6. Asparagine synthase (glutamine-hydrolysing), EC 6.3.5.4
   L-Aspartate + ATP + L-Glutamine + H2O -> AMP + L-Asparagine + L-Glutamate + H+ + Diphosphate  (cytosol)
   Genes: WP_015401348.1

7. L-aspartate oxidase, EC 1.4.3.2
   L-Aspartate + H2O + O2 -> Hydrogen peroxide + Ammonium + Oxaloacetate  (cytosol)
   Genes: WP_015400017.1

8. L-aspartase, EC 4.3.1.1
   L-Aspartate -> Fumarate + Ammonium  (cytosol)
   Genes: WP_015400900.1

Genes: WP_015400014.1, WP_015401723.1, WP_015400542.1, WP_015399878.1, WP_015401348.1, WP_015400017.1, WP_015400900.1, WP_015401978.1, WP_027004412.1, WP_015400038.1